Pathway: Cyanoamino acid metabolism - Ottowia testudinis
KEGG pathway otd00460
Organism: Ottowia testudinis (Prokaryotes > Bacteria > Betaproteobacteria > Ottowia)
The steps and any description are KEGG's general ones. This genome's genes are matched to them by orthology.
Class: Metabolism > Metabolism of other amino acids

Reactions:
  L-Asparagine => L-Aspartate. L-Asparagine + H2O <=> L-Aspartate + Ammonia (R00485, EC 3.5.1.1). Catalysed by L-asparaginase: J1M35_06150.
  3-Cyano-L-alanine => gamma-Glutamyl-beta-cyanoalanine. 3-Cyano-L-alanine + L-Glutamate <=> gamma-Glutamyl-beta-cyanoalanine + H2O (R03970, EC 2.3.2.2). Catalysed by gamma-glutamyltranspeptidase / glutathione hydrolase: J1M35_06065, ggt (J1M35_18935).
  3-Aminopropiononitrile => gamma-Glutamyl-beta-aminopropiononitrile. 3-Aminopropiononitrile + L-Glutamate <=> gamma-Glutamyl-beta-aminopropiononitrile + H2O (R03971, EC 2.3.2.2). Catalysed by gamma-glutamyltranspeptidase / glutathione hydrolase: J1M35_06065, ggt.
  Glycine <=> L-Serine. 5,10-Methylenetetrahydrofolate + Glycine + H2O <=> Tetrahydrofolate + L-Serine (R00945, EC 2.1.2.1). Catalysed by glycine hydroxymethyltransferase: J1M35_12245.
